Pentose phosphate pathway in Bifidobacterium aemilianum

Class: Carbohydrate degradation. Proteins placed by automatic annotation (unreviewed entries).

Sub-pathway: D-ribose 5-phosphate from D-ribulose 5-phosphate (non-oxidative stage)
Step 1 of 1: ribose-5-phosphate isomerase (EC 5.3.1.6). Genes: rpiA (CRD60_05860, A0A366K8E7)
  aldehydo-D-ribose 5-phosphate = D-ribulose 5-phosphate [RHEA:14657]

Sub-pathway: D-glyceraldehyde 3-phosphate and beta-D-fructose 6-phosphate from D-ribose 5-phosphate and D-xylulose 5-phosphate (non-oxidative stage)
Step 2 of 3: transaldolase (EC 2.2.1.2). Genes: tal (CRD60_02645, A0A366K8M9)
  D-sedoheptulose 7-phosphate + D-glyceraldehyde 3-phosphate = D-erythrose 4-phosphate + beta-D-fructose 6-phosphate [RHEA:17053]

Sub-pathway: D-ribulose 5-phosphate from D-glucose 6-phosphate (oxidative stage)
Step 1 of 3: glucose-6-phosphate dehydrogenase (NADP(+)) (EC 1.1.1.49); glucose-6-phosphate dehydrogenase [NAD(P)(+)] (EC 1.1.1.363). Genes: zwf (CRD60_04460, A0A366K848)
  D-glucose 6-phosphate + NADP(+) = 6-phospho-D-glucono-1,5-lactone + NADPH + H(+) [RHEA:15841]
Step 2 of 3: 6-phosphogluconolactonase (EC 3.1.1.31). Genes: pgl (CRD60_04450, A0A366K9C3)
  6-phospho-D-glucono-1,5-lactone + H2O = 6-phospho-D-gluconate + H(+) [RHEA:12556]
Step 3 of 3: phosphogluconate dehydrogenase (NADP(+)-dependent, decarboxylating) (EC 1.1.1.44). Genes: CRD60_04445 (A0A366KAZ9)
  6-phospho-D-gluconate + NADP(+) = D-ribulose 5-phosphate + CO2 + NADPH [RHEA:10116]
